Alanine and Aspartate Metabolism in Mycoplasma felis ATCC 23391
Subsystem of EMBL GEMs Mycoplasma felis ATCC 23391, a genome-scale metabolic model of Mycoplasma felis ATCC 23391. It holds 4 reactions and 1 gene.
The model file names no subsystems; reactions are grouped by the subsystem or pathway that their identifiers have in BiGG, VMH, KEGG or MetaCyc, so a group may be only a fragment of its pathway.

reaction | equation | compartment | EC | gene rule | PMID
Aspartate semialdehyde dehydrogenase  irreversible | 4-Phospho-L-aspartate + H+ + NADPH -> L-Aspartate 4-semialdehyde + NADP+ + Phosphate | cytosol | 1.2.1.11 | - | -
E L-alanine-alpha-keto acid aminotransferase | L-Alanine + Oxaloacetate <-> L-Aspartate + Pyruvate | cytosol | 2.6.1.12 | - | -
Asparagine synthetase | L-Aspartate + ATP + Ammonium -> AMP + L-Asparagine + H+ + Diphosphate | cytosol | 6.3.1.1 | WP_036430355.1 | -
L-asparaginase | L-Asparagine + H2O -> L-Aspartate + Ammonium | cytosol | 3.5.1.38 | - | -